(S)-allantoin degradation in Pseudomonas multiresinivorans

Class: Nitrogen metabolism. Proteins placed by automatic annotation (unreviewed entries).

Member: ureidoglycolate lyase (EC 4.3.2.3). Genes: allA (G4G71_19140, A0A7Z3BN87)
  (S)-ureidoglycolate = urea + glyoxylate [RHEA:11304]
